Inositol phosphate metabolism in Amphimedon queenslandica
Subsystem of Path2Models BMID000000142200, a genome-scale metabolic model of Amphimedon queenslandica. It holds 28 reactions and 32 genes.
The model assigns no subsystems; reactions are grouped by the KEGG pathway of their KEGG reaction, so a group may be only a fragment of its pathway. Arrows are two-way because the pipeline did not curate directions.

1. D-glyceraldehyde-3-phosphate aldose-ketose-isomerase, EC 5.3.1.1
   glycerone phosphate <=> D-glyceraldehyde 3-phosphate  (intracellular)
   Genes: LOC100631697

2. myo-Inositol:oxygen oxidoreductase, EC 1.13.99.1
   H(+) + H2O + D-glucopyranuronate <=> myo-inositol + dioxygen  (intracellular)
   Genes: LOC100635262

3. 1D-myo-Inositol 4-phosphate phosphohydrolase, EC 3.1.3.25
   H2O + 1D-myo-inositol 4-phosphate(2-) <=> myo-inositol + phosphate  (intracellular)
   Genes: LOC100635317 or LOC100636643

4. 1D-myo-Inositol 3-phosphate phosphohydrolase, EC 3.1.3.25
   H2O + 1D-myo-inositol 3-phosphate(2-) <=> myo-inositol + phosphate  (intracellular)
   Genes: LOC100635317 or LOC100636643

5. 1D-myo-Inositol 1-phosphate phosphohydrolase, EC 3.1.3.25
   H2O + 1D-myo-inositol 1-phosphate(2-) <=> myo-inositol + phosphate  (intracellular)
   Genes: LOC100635317 or LOC100636643

6. myo-Inositol:NAD+ 2-oxidoreductase, EC 1.1.1.18
   H(+) + NADH(2-) + 2,4,6/3,5-pentahydroxycyclohexanone <=> myo-inositol + NAD(+)  (intracellular)
   Genes: LOC100636867 or LOC100636994

7. CDP-diacylglycerol:myo-inositol 3-phosphatidyltransferase, EC 2.7.8.11
   H(+) + CMP + a 1-phosphatidyl-1D-myo-inositol <=> myo-inositol + a CDP-diacylglycerol  (intracellular)
   Genes: LOC100636019

8. 3-Oxopropanoate:NAD+ oxidoreductase (decarboxylating, CoA-acetylating), EC 1.2.1.-, 1.2.1.18, 1.2.1.27
   CoA + 3-oxopropanoate + NAD(+) <=> NADH(2-) + CO(2) + acetyl-CoA(4-)  (intracellular)
   Genes: LOC100634151

9. 3-Oxopropanoate:NADP+ oxidoreductase (decarboxylating, CoA-acetylating), EC 1.2.1.-, 1.2.1.18
   CO(2) + acetyl-CoA(4-) + NADPH <=> CoA + 3-oxopropanoate + NADP(+)  (intracellular)
   Genes: LOC100634151

10. D-chiro-inositol:NAD+ oxidoreductase, EC 1.1.1.18, 1.1.1.n6
   H(+) + NADH(2-) + 2D-2,3,5/4,6-pentahydroxycyclohexanone <=> 1D-chiro-inositol + NAD(+)  (intracellular)
   Genes: LOC100636867 or LOC100636994

11. Phosphatidylinositol-3,4,5-trisphosphate 3-phosphohydrolase, EC 3.1.3.67, 3.1.3.86
   H2O + 1-phosphatidyl-1D-myo-inositol 3,4,5-trisphosphate <=> 1-phosphatidyl-1D-myo-inositol 3,4-bisphosphate + phosphate  (intracellular)
   Genes: LOC100640061 or LOC100641488

12. ATP:1-phosphatidyl-1D-myo-inositol-5-phosphate 4-phosphotransferase, EC 2.7.1.149
   H(+) + 1-phosphatidyl-1D-myo-inositol 3,4-bisphosphate + ADP <=> ATP + 1-phosphatidyl-1D-myo-inositol 5-phosphate(3-)  (intracellular)
   Genes: LOC100631729

13. ATP:1-phosphatidyl-1D-myo-inositol 3-phosphotransferase, EC 2.7.1.137
   H(+) + 1-phosphatidyl-1D-myo-inositol 5-phosphate(3-) + ADP <=> ATP + a 1-phosphatidyl-1D-myo-inositol  (intracellular)
   Genes: LOC100636775 or LOC100631575 or LOC100634356

14. ATP:1-Phosphatidyl-1D-myo-inositol 4-phosphotransferase, EC 2.7.1.67
   H(+) + 1-phosphatidyl-1D-myo-inositol 4-phosphate + ADP <=> ATP + a 1-phosphatidyl-1D-myo-inositol  (intracellular)
   Genes: LOC100632822 or LOC100636334 or LOC100636797

15. 1-Phosphatidyl-1D-myo-inositol 3-phosphate 3-phosphohydrolase, EC 3.1.3.-, 3.1.3.64
   H2O + 1-phosphatidyl-1D-myo-inositol 5-phosphate(3-) <=> a 1-phosphatidyl-1D-myo-inositol + phosphate  (intracellular)
   Genes: LOC100636775

16. ATP:1-phosphatidyl-1D-myo-inositol-3-phosphate 5-phosphotransferase, EC 2.7.1.150
   H(+) + ADP + 1-phosphatidyl-1D-myo-inositol 3,5-bisphosphate <=> ATP + 1-phosphatidyl-1D-myo-inositol 5-phosphate(3-)  (intracellular)
   Genes: LOC100642005

17. 1-phosphatidyl-1D-myo-inositol-3,4-bisphosphate 4-phosphohydrolase, EC 3.1.3.66, 3.1.3.78
   H2O + 1-phosphatidyl-1D-myo-inositol 3,4-bisphosphate <=> 1-phosphatidyl-1D-myo-inositol 5-phosphate(3-) + phosphate  (intracellular)
   Genes: LOC100631688

18. Phosphatidyl-myo-inositol-4,5-bisphosphate 4-phosphohydrolase, EC 3.1.3.36, 3.1.3.64
   H2O + 1-phosphatidyl-1D-myo-inositol 3,4-bisphosphate <=> 1-phosphatidyl-1D-myo-inositol 4-phosphate + phosphate  (intracellular)
   Genes: LOC100634871 or LOC100637624 or LOC100638418

19. ATP:1-phosphatidyl-1D-myo-inositol-4-phosphate 5-phosphotransferase, EC 2.7.1.154, 2.7.1.68
   H(+) + 1-phosphatidyl-1D-myo-inositol 3,4-bisphosphate + ADP <=> 1-phosphatidyl-1D-myo-inositol 4-phosphate + ATP  (intracellular)
   Genes: LOC100639364 or LOC100634871 or LOC100637624 or LOC100638418 or LOC100631575 or LOC100634356

20. 1-Phosphatidyl-1D-myo-inositol-4,5-bisphosphate inositoltrisphosphohydrolase, EC 3.1.4.11
   H2O + 1-phosphatidyl-1D-myo-inositol 3,4-bisphosphate <=> H(+) + 1D-myo-inositol 1,4,5-trisphosphate + 1,2-diacyl-sn-glycerol  (intracellular)
   Genes: LOC100633163 or LOC100641378

21. ATP:1D-myo-inositol-1,4,5-trisphosphate 3-phosphotransferase, EC 2.7.1.127
   H(+) + 1D-myo-inositol 1,3,4,5-tetrakisphosphate(8-) + ADP <=> 1D-myo-inositol 1,4,5-trisphosphate + ATP  (intracellular)
   Genes: LOC100634062

22. D-myo-Inositol-1,4,5-trisphosphate 5-phosphohydrolase, EC 3.1.3.56
   H2O + 1D-myo-inositol 1,4,5-trisphosphate <=> 1D-myo-inositol 1,4-bisphosphate(4-) + phosphate  (intracellular)
   Genes: LOC100631474

23. D-myo-Inositol-1,4-bisphosphate 1-phosphohydrolase, EC 3.1.3.57
   1D-myo-inositol 1,4-bisphosphate(4-) + H2O <=> 1D-myo-inositol 4-phosphate(2-) + phosphate  (intracellular)
   Genes: LOC100633510

24. ATP:1-phosphatidyl-1D-myo-inositol-4,5-bisphosphate 3-phosphotransferase, EC 2.7.1.153
   H(+) + ADP + 1-phosphatidyl-1D-myo-inositol 3,4,5-trisphosphate <=> 1-phosphatidyl-1D-myo-inositol 3,4-bisphosphate + ATP  (intracellular)
   Genes: LOC100638758 or LOC100640192 or LOC100631575 or LOC100634356

25. D-myo-Inositol 1,3,4,5-tetrakisphosphate 5-phosphohydrolase, EC 3.1.3.56
   H2O + 1D-myo-inositol 1,3,4,5-tetrakisphosphate(8-) <=> 1D-myo-inositol 1,3,4-trisphosphate(6-) + phosphate  (intracellular)
   Genes: LOC100631474

26. D-myo-Inositol 1,3,4-trisphosphate 1-phosphohydrolase, EC 3.1.3.57
   H2O + 1D-myo-inositol 1,3,4-trisphosphate(6-) <=> D-myo-inositol (3,4)-bisphosphate + phosphate  (intracellular)
   Genes: LOC100633510

27. D-myo-Inositol-3,4-bisphosphate 4-phosphohydrolase, EC 3.1.3.66
   H2O + D-myo-inositol (3,4)-bisphosphate <=> 1D-myo-inositol 3-phosphate(2-) + phosphate  (intracellular)
   Genes: LOC100631688

28. 1D-myo-inositol-3-phosphate lyase (isomerizing), EC 5.5.1.4
   beta-D-glucose 6-phosphate(2-) <=> 1D-myo-inositol 3-phosphate(2-)  (intracellular)
   Genes: LOC100634305 or LOC100636114

Genes: LOC100631697, LOC100635262, LOC100634151, LOC100631729, LOC100634871, LOC100637624, LOC100638418, LOC100640061, LOC100641488, LOC100631474, LOC100634062, LOC100633510, LOC100631688, LOC100634305, LOC100636114, LOC100635317, LOC100636643, LOC100632822, LOC100636334, LOC100636797, LOC100636775, LOC100631575, LOC100634356, LOC100633163, LOC100641378, LOC100638758, LOC100640192, LOC100636867, LOC100636994, LOC100642005, LOC100636019, LOC100639364